Response to iron deficiency

Organism: Aegilops tauschii
Source: Plant Reactome R-ATA-9025714

Inferred computationally, by protein orthology, from the curated rice pathway; names of forms and residue numbers follow that pathway's proteins.

Part of: Inorganic nutrients metabolism
Contains the pathways:
- Mugineic acid biosynthesis (followed by: Iron uptake and transport in root vascular system)
- Iron uptake and transport in root vascular system

Genes (sub-pathways included) (19): AET2Gv20082500, AET2Gv20433000, AET3Gv20448900, AET4Gv20269800, AET4Gv20483300, AET6Gv20404200, AET6Gv20428400, AET7Gv20263500, AET7Gv20813500, LOC109731770, LOC109738921, LOC109764583, LOC109766736, LOC109768663, LOC109769921, LOC109776014, LOC109777780, LOC109787587, LOC109787589